Arginine biosynthesis in Suicoccus acidiformans ZY16052

Genome GCF_003546865.1 (Bacilli); 9 of 12 orthologous groups present.

- ArgA, N-acetylglutamate synthase (COG1246; EC 2.3.1.1): CL176_RS05620 (WP_162890841.1, 149 aa)
  L-glutamate + acetyl-CoA = N-acetyl-L-glutamate + CoA + H(+)
- ArgJ, Glutamate N-acetyltransferase (ornithine transacetylase) (COG1364; EC 2.3.1.1;EC 2.3.1.35): CL176_RS08565 (WP_118990938.1, 403 aa)
  L-glutamate + acetyl-CoA = N-acetyl-L-glutamate + CoA + H(+); N(2)-acetyl-L-ornithine + L-glutamate = N-acetyl-L-glutamate + L-ornithine
- ArgB, N-acetylglutamate kinase (COG0548; EC 2.7.2.8): CL176_RS08090 (WP_118990851.1, 287 aa)
  N-acetyl-L-glutamate + ATP = N-acetyl-L-glutamyl 5-phosphate + ADP
- ArgC, N-acetyl-gamma-glutamylphosphate reductase (COG0002; EC 1.2.1.38): CL176_RS08075 (WP_118990848.1, 350 aa)
  N-acetyl-L-glutamate 5-semialdehyde + phosphate + NADP(+) = N-acetyl-L-glutamyl 5-phosphate + NADPH + H(+)
- ArgD, Acetylornithine aminotransferase (COG4992; EC 2.6.1.11;EC 2.6.1.17): CL176_RS08085 (WP_118990850.1, 405 aa)
  N(2)-acetyl-L-ornithine + 2-oxoglutarate = N-acetyl-L-glutamate 5-semialdehyde + L-glutamate; N-succinyl-(2S,6S)-2,6-diaminopimelate + 2-oxoglutarate = (S)-2-succinylamino-6-oxoheptanedioate + L-glutamate
- ArgE, Acetylornithine deacetylase (COG0624; EC 3.5.1.16): CL176_RS02860 (WP_118989971.1, 408 aa), CL176_RS04595 (WP_118990244.1, 477 aa), CL176_RS04845 (WP_118990292.1, 460 aa), CL176_RS06915 (WP_118990645.1, 393 aa), CL176_RS07090 (WP_118990669.1, 380 aa), CL176_RS08775 (WP_118990972.1, 432 aa)
  N(2)-acetyl-L-ornithine + H2O = L-ornithine + acetate
- ArgF, Ornithine carbamoyltransferase (COG0078; EC 2.1.3.3): CL176_RS08080 (WP_118990849.1, 335 aa)
  carbamoyl phosphate + L-ornithine = L-citrulline + phosphate + H(+)
- ArgG, Argininosuccinate synthase (COG0137; EC 6.3.4.5): CL176_RS01325 (WP_118989687.1, 400 aa)
  L-citrulline + L-aspartate + ATP = 2-(N(omega)-L-arginino)succinate + AMP + diphosphate + H(+)
- ArgH, Argininosuccinate lyase (COG0165; EC 4.3.2.1): CL176_RS01330 (WP_118989688.1, 440 aa)
  2-(N(omega)-L-arginino)succinate = fumarate + L-arginine
Not found in this genome: ArgD (COG0160), CarA (COG0505), CarB (COG0458)
